MapMan bin: Cell wall organisation > cell wall hydroxycinnamic acids > hydroxycinnamaldehyde dehydrogenase
Species: Allium sativum
Database: MapMan bin assignment (PLAZA 5.0)
Identifier: 21.5.1
Parent bin: Cell wall organisation > cell wall hydroxycinnamic acids

Genes assigned to this bin (2):
- Asa5G03633
- Asa5G01850
